Organism: Asparagus officinalis
Source: MapMan bin assignment (PLAZA 5.0)

Genes assigned to this bin (3):
- evm.TU.AsparagusV1_08.737.V1.1
- evm.TU.AsparagusV1_08.734.V1.1
- evm.TU.AsparagusV1_04.2660.V1.1

MapMan bin: Protein homeostasis > proteolysis > metallopeptidase activities > M10-class metalloprotease (Matrixin)
Identifier: 19.4.5.3
Parent bin: Protein homeostasis > proteolysis > metallopeptidase activities
